L-kynurenine degradation in Rhodobacter maris

Class: Amino-acid degradation. Proteins placed by automatic annotation (unreviewed entries).

Sub-pathway: L-alanine and anthranilate from L-kynurenine
Step 1 of 1: kynureninase (EC 3.7.1.3). Genes: kynU (SAMN05877831_108108, A0A285SRG6)
  3-hydroxy-L-kynurenine + H2O = 3-hydroxyanthranilate + L-alanine + H(+) [RHEA:25143]
  L-kynurenine + H2O = anthranilate + L-alanine + H(+) [RHEA:16813]
